Tetrahydrofolate biosynthesis in Shewanella piezotolerans WP3

Class: Cofactor biosynthesis. Proteins placed by automatic annotation (unreviewed entries).

Sub-pathway: 2-amino-4-hydroxy-6-hydroxymethyl-7,8-dihydropteridine diphosphate from 7,8-dihydroneopterin triphosphate
Step 3 of 4: dihydroneopterin aldolase (EC 4.1.2.25); 7,8-dihydroneopterin epimerase (EC 5.1.99.8). Genes: swp_1118 (B8CJF3)
  7,8-dihydroneopterin = 6-hydroxymethyl-7,8-dihydropterin + glycolaldehyde [RHEA:10540]
  7,8-dihydroneopterin = 7,8-dihydromonapterin [RHEA:45328]

Sub-pathway: 7,8-dihydrofolate from 2-amino-4-hydroxy-6-hydroxymethyl-7,8-dihydropteridine diphosphate and 4-aminobenzoate
Step 2 of 2: tetrahydrofolate synthase (EC 6.3.2.17); dihydrofolate synthase (EC 6.3.2.12). Genes: swp_3115 (B8CPW4)
  (6S)-5,6,7,8-tetrahydrofolyl-(gamma-L-Glu)(n) + L-glutamate + ATP = (6S)-5,6,7,8-tetrahydrofolyl-(gamma-L-Glu)(n+1) + ADP + phosphate + H(+) [RHEA:10580]
  7,8-dihydropteroate + L-glutamate + ATP = 7,8-dihydrofolate + ADP + phosphate + H(+) [RHEA:23584]
  (6R)-5,10-methylenetetrahydrofolyl-(gamma-L-Glu)(n) + L-glutamate + ATP = (6R)-5,10-methylenetetrahydrofolyl-(gamma-L-Glu)(n+1) + ADP + phosphate + H(+) [RHEA:51912]
  10-formyltetrahydrofolyl-(gamma-L-Glu)(n) + L-glutamate + ATP = 10-formyltetrahydrofolyl-(gamma-L-Glu)(n+1) + ADP + phosphate + H(+) [RHEA:51904]

Not placed at a step:
Other members. Genes: swp_1119 (B8CJF4), swp_4092 (B8CSY0), swp_4389 (B8CTC5)
